Fatty acids biosynthesis in Runella slithyformis DSM 19594

Genome GCF_000218895.1 (Bacteroidota); 15 of 15 orthologous groups present.

- AccA, Acetyl-CoA carboxylase alpha subunit (COG0825; EC 6.4.1.2): RUNSL_RS22315 (WP_013930164.1, 317 aa)
  hydrogencarbonate + acetyl-CoA + ATP = malonyl-CoA + ADP + phosphate + H(+)
- AccB, Biotin carboxyl carrier protein (COG0511): RUNSL_RS13205 (WP_041343021.1, 155 aa)
- AccC, Biotin carboxylase (COG0439; EC 6.3.4.14): RUNSL_RS13200 (WP_013928392.1, 447 aa), RUNSL_RS22730 (WP_013930250.1, 402 aa), RUNSL_RS27565 (WP_013931177.1, 521 aa)
  N(6)-biotinyl-L-lysyl-[protein] + hydrogencarbonate + ATP = N(6)-carboxybiotinyl-L-lysyl-[protein] + ADP + phosphate + H(+)
- AccD, Acetyl-CoA carboxylase beta subunit (COG0777; EC 6.4.1.2): RUNSL_RS08740 (WP_013927512.1, 280 aa)
  hydrogencarbonate + acetyl-CoA + ATP = malonyl-CoA + ADP + phosphate + H(+)
- FabD, Malonyl CoA-acyl carrier protein transacylase (COG0331; EC 2.3.1.39): RUNSL_RS19205 (WP_013929581.1, 291 aa)
  holo-[ACP] + malonyl-CoA = malonyl-[ACP] + CoA
- FabH, 3-oxoacyl-[acyl-carrier-protein] synthase III (COG0332; EC 2.3.1.41;EC 2.3.1.180): RUNSL_RS06285 (WP_013927020.1, 326 aa), RUNSL_RS13215 (WP_013928395.1, 329 aa), RUNSL_RS18530 (WP_013929447.1, 333 aa), RUNSL_RS19655 (WP_013929658.1, 314 aa)
  a fatty acyl-[ACP] + malonyl-[ACP] + H(+) = a 3-oxoacyl-[ACP] + holo-[ACP] + CO2; malonyl-[ACP] + acetyl-CoA + H(+) = 3-oxobutanoyl-[ACP] + CO2 + CoA
- FabG, 3-oxoacyl-[acyl-carrier-protein] reductase (COG1028; EC 1.1.1.100): RUNSL_RS01290 (WP_013926029.1, 263 aa), RUNSL_RS02220 (WP_013926213.1, 244 aa), RUNSL_RS02390 (WP_041339983.1, 263 aa), RUNSL_RS02540 (WP_013926276.1, 264 aa), RUNSL_RS03600 (WP_013926484.1, 257 aa), RUNSL_RS04275 (WP_041342211.1, 256 aa), RUNSL_RS05830 (WP_212634817.1, 705 aa), RUNSL_RS06465 (WP_013927056.1, 234 aa), RUNSL_RS06940 (WP_013927154.1, 262 aa), RUNSL_RS07115 (WP_013927190.1, 275 aa), RUNSL_RS08205 (WP_013927407.1, 255 aa), RUNSL_RS09385 (WP_041340484.1, 247 aa), RUNSL_RS09470 (WP_013927654.1, 251 aa), RUNSL_RS11020 (WP_013927958.1, 244 aa), RUNSL_RS11080 (WP_013927969.1, 253 aa), RUNSL_RS12500 (WP_013928256.1, 254 aa), RUNSL_RS12605 (WP_013928276.1, 267 aa), RUNSL_RS12885 (WP_013928331.1, 254 aa), RUNSL_RS15365 (WP_013928818.1, 287 aa), RUNSL_RS16225 (WP_013928993.1, 254 aa), RUNSL_RS20520 (WP_013929825.1, 248 aa), RUNSL_RS21085 (WP_013929931.1, 251 aa), RUNSL_RS21095 (WP_013929933.1, 258 aa), RUNSL_RS21195 (WP_013929954.1, 299 aa), RUNSL_RS22610 (WP_013930225.1, 254 aa), RUNSL_RS23225 (WP_013930349.1, 265 aa), RUNSL_RS23325 (WP_169705186.1, 254 aa), RUNSL_RS23450 (WP_013930394.1, 270 aa), RUNSL_RS24210 (WP_013930537.1, 257 aa), RUNSL_RS24325 (WP_013930561.1, 265 aa), RUNSL_RS24430 (WP_013930582.1, 261 aa), RUNSL_RS27885 (WP_013921646.1, 263 aa), RUNSL_RS29220 (WP_013921791.1, 282 aa)
  a (3R)-hydroxyacyl-[ACP] + NADP(+) = a 3-oxoacyl-[ACP] + NADPH + H(+)
- FabA, 3-hydroxymyristoyl/3-hydroxydecanoyl-[acyl carrier protein] dehydratase (COG0764; EC 4.2.1.59): RUNSL_RS04170 (WP_041342200.1, 463 aa)
  a (3R)-hydroxyacyl-[ACP] = a (2E)-enoyl-[ACP] + H2O
- FabI, Enoyl-[acyl-carrier-protein] reductase (COG0623; EC 1.3.1.9): RUNSL_RS25385 (WP_013930759.1, 268 aa)
  a 2,3-saturated acyl-[ACP] + NAD(+) = a (2E)-enoyl-[ACP] + NADH + H(+)
- FabB, 3-oxoacyl-[acyl-carrier-protein] synthase (COG0304; EC 2.3.1.41): RUNSL_RS03625 (WP_013926488.1, 415 aa)
  a fatty acyl-[ACP] + malonyl-[ACP] + H(+) = a 3-oxoacyl-[ACP] + holo-[ACP] + CO2
- PaaJ, Acetyl-CoA acetyltransferase (COG0183; EC 2.3.1.9): RUNSL_RS02600 (WP_013926289.1, 402 aa), RUNSL_RS03015 (WP_013926369.1, 392 aa), RUNSL_RS08100 (WP_041342578.1, 393 aa), RUNSL_RS27075 (WP_013931076.1, 401 aa)
  2 acetyl-CoA = acetoacetyl-CoA + CoA
- FadB, 3-hydroxyacyl-CoA dehydrogenase (COG1250; EC 1.1.1.35): RUNSL_RS08600 (WP_013927483.1, 800 aa), RUNSL_RS24925 (WP_013930674.1, 324 aa), RUNSL_RS27070 (WP_013931075.1, 722 aa)
  a (3S)-3-hydroxyacyl-CoA + NAD(+) = a 3-oxoacyl-CoA + NADH + H(+)
- CaiD, Enoyl-CoA hydratase/carnithine racemase (COG1024; EC 4.2.1.17;EC 4.2.1.149): RUNSL_RS01135 (WP_013926001.1, 254 aa), RUNSL_RS02555 (WP_013926279.1, 251 aa), RUNSL_RS06900 (WP_013927146.1, 251 aa), RUNSL_RS08600 (WP_013927483.1, 800 aa), RUNSL_RS21200 (WP_013929955.1, 268 aa), RUNSL_RS27070 (WP_013931075.1, 722 aa), RUNSL_RS27425 (WP_013931146.1, 260 aa)
  (1) a 4-saturated-(3S)-3-hydroxyacyl-CoA = a (3E)-enoyl-CoA + H2O. (2) a (3S)-3-hydroxyacyl-CoA = a (2E)-enoyl-CoA + H2O; (R)-carnitinyl-CoA = crotonobetainyl-CoA + H2O
- CaiA, Acyl-CoA dehydrogenase (COG1960; EC 1.3.99.-): RUNSL_RS00865 (WP_013925953.1, 599 aa), RUNSL_RS08640 (WP_013927492.1, 597 aa), RUNSL_RS09020 (WP_013927565.1, 405 aa), RUNSL_RS11025 (WP_013927959.1, 389 aa), RUNSL_RS11155 (WP_013927985.1, 760 aa), RUNSL_RS11500 (WP_013928054.1, 603 aa), RUNSL_RS15650 (WP_013928874.1, 379 aa), RUNSL_RS22195 (WP_013930142.1, 395 aa)
- AcpP, Acyl carrier protein (COG0236): RUNSL_RS03620 (WP_013926487.1, 78 aa), RUNSL_RS09865 (WP_013927725.1, 79 aa)
